Organism: Methylovulum psychrotolerans HV10 M2, genome GCF_002209385.1 (Gammaproteobacteria); 4 of 8 orthologous groups of one pathway present.

- PdxB, 4-phosphoerythronate dehydrogenase (COG1052; EC 1.1.1.290): CEK71_RS13410 (WP_088619860.1, 400 aa), CEK71_RS18025 (WP_088620679.1, 323 aa)
- dxs, Deoxyxylulose-5-phosphate synthase (COG1154; EC 2.2.1.7): CEK71_RS04345 (WP_088618240.1, 621 aa), CEK71_RS04620 (WP_088618287.1, 620 aa)
- pdxA, 4-hydroxy-L-threonine phosphate dehydrogenase PdxA (COG1995; EC 1.1.1.262): CEK71_RS02235 (WP_088617860.1, 336 aa)
- pdxJ, Pyridoxine 5'-phosphate synthase PdxJ (COG0854; EC 2.6.99.2): CEK71_RS04905 (WP_088618338.1, 249 aa)
Not found in this genome: pdxK (COG2240), pdxH (COG0259), SNZ1 (COG0214), SNZ2 (COG0311)

Pathway or system: Pyridoxal phosphate biosynthesis.
